IMP biosynthesis via de novo pathway in Brevundimonas viscosa

Class: Purine metabolism. Proteins placed by automatic annotation (unreviewed entries).

Sub-pathway: IMP from 5-formamido-1-(5-phospho-D-ribosyl)imidazole-4-carboxamide
Step 1 of 1: IMP cyclohydrolase (EC 3.5.4.10); phosphoribosylaminoimidazolecarboxamide formyltransferase (EC 2.1.2.3). Genes: purH (SAMN05192570_0712, A0A1I6P0I6)
  IMP + H2O = 5-formamido-1-(5-phospho-D-ribosyl)imidazole-4-carboxamide [RHEA:18445]
  (6R)-10-formyltetrahydrofolate + 5-amino-1-(5-phospho-beta-D-ribosyl)imidazole-4-carboxamide = 5-formamido-1-(5-phospho-D-ribosyl)imidazole-4-carboxamide + (6S)-5,6,7,8-tetrahydrofolate [RHEA:22192]

Sub-pathway: N(1)-(5-phospho-D-ribosyl)glycinamide from 5-phospho-alpha-D-ribose 1-diphosphate
Step 1 of 2: amidophosphoribosyltransferase (EC 2.4.2.14). Genes: purF (SAMN05192570_1310, A0A1I6PV99)
  5-phospho-beta-D-ribosylamine + L-glutamate + diphosphate = 5-phospho-alpha-D-ribose 1-diphosphate + L-glutamine + H2O [RHEA:14905]
Step 2 of 2: phosphoribosylamine--glycine ligase (EC 6.3.4.13). Genes: purD (SAMN05192570_2889, A0A1I6T211)
  5-phospho-beta-D-ribosylamine + glycine + ATP = N(1)-(5-phospho-beta-D-ribosyl)glycinamide + ADP + phosphate + H(+) [RHEA:17453]

Sub-pathway: N(2)-formyl-N(1)-(5-phospho-D-ribosyl)glycinamide from N(1)-(5-phospho-D-ribosyl)glycinamide (10-formyl THF route)
Step 1 of 1: phosphoribosylglycinamide formyltransferase 1 (EC 2.1.2.2). Genes: purN (SAMN05192570_1259, A0A1I6PTR2)
  N(1)-(5-phospho-beta-D-ribosyl)glycinamide + (6R)-10-formyltetrahydrofolate = N(2)-formyl-N(1)-(5-phospho-beta-D-ribosyl)glycinamide + (6S)-5,6,7,8-tetrahydrofolate + H(+) [RHEA:15053]

Sub-pathway: N(2)-formyl-N(1)-(5-phospho-D-ribosyl)glycinamide from N(1)-(5-phospho-D-ribosyl)glycinamide (formate route)
Step 1 of 1: phosphoribosylglycinamide formyltransferase 2 (EC 6.3.1.21). Genes: purT (SAMN05192570_2431, A0A1I6SHK8)
  N(1)-(5-phospho-beta-D-ribosyl)glycinamide + formate + ATP = N(2)-formyl-N(1)-(5-phospho-beta-D-ribosyl)glycinamide + ADP + phosphate + H(+) [RHEA:24829]

Sub-pathway: 5-amino-1-(5-phospho-D-ribosyl)imidazole from N(2)-formyl-N(1)-(5-phospho-D-ribosyl)glycinamide
Step 1 of 2: phosphoribosylformylglycinamidine synthase (EC 6.3.5.3). Genes: purS (SAMN05192570_2407, A0A1I6SH13), purL (SAMN05192570_2418, A0A1I6SHC5)
  N(2)-formyl-N(1)-(5-phospho-beta-D-ribosyl)glycinamide + L-glutamine + ATP + H2O = 2-formamido-N(1)-(5-O-phospho-beta-D-ribosyl)acetamidine + L-glutamate + ADP + phosphate + H(+) [RHEA:17129]
Step 1 of 2: phosphoribosylformylglycinamidine synthase (EC 6.3.5.3); glutaminase (EC 3.5.1.2). Genes: purQ (SAMN05192570_2412, A0A1I6SH12)
  N(2)-formyl-N(1)-(5-phospho-beta-D-ribosyl)glycinamide + L-glutamine + ATP + H2O = 2-formamido-N(1)-(5-O-phospho-beta-D-ribosyl)acetamidine + L-glutamate + ADP + phosphate + H(+) [RHEA:17129]
  L-glutamine + H2O = L-glutamate + NH4(+) [RHEA:15889]
Step 2 of 2: phosphoribosylformylglycinamidine cyclo-ligase (EC 6.3.3.1). Genes: purM (SAMN05192570_1262, A0A1I6PTJ5)
  2-formamido-N(1)-(5-O-phospho-beta-D-ribosyl)acetamidine + ATP = 5-amino-1-(5-phospho-beta-D-ribosyl)imidazole + ADP + phosphate + H(+) [RHEA:23032]

Sub-pathway: 5-amino-1-(5-phospho-D-ribosyl)imidazole-4-carboxylate from 5-amino-1-(5-phospho-D-ribosyl)imidazole (N5-CAIR route)
Step 1 of 2: 5-(carboxyamino)imidazole ribonucleotide synthase (EC 6.3.4.18). Genes: purK (SAMN05192570_2689, A0A1I6SUJ5)
  5-amino-1-(5-phospho-beta-D-ribosyl)imidazole + hydrogencarbonate + ATP = 5-carboxyamino-1-(5-phospho-D-ribosyl)imidazole + ADP + phosphate + 2 H(+) [RHEA:19317]
Step 2 of 2: 5-(carboxyamino)imidazole ribonucleotide mutase (EC 5.4.99.18). Genes: purE (SAMN05192570_2690, A0A1I6SUR3)
  5-carboxyamino-1-(5-phospho-D-ribosyl)imidazole + H(+) = 5-amino-1-(5-phospho-D-ribosyl)imidazole-4-carboxylate [RHEA:13193]

Sub-pathway: 5-amino-1-(5-phospho-D-ribosyl)imidazole-4-carboxamide from 5-amino-1-(5-phospho-D-ribosyl)imidazole-4-carboxylate
Step 1 of 2: phosphoribosylaminoimidazolesuccinocarboxamide synthase (EC 6.3.2.6). Genes: purC (SAMN05192570_2406, A0A1I6SGU8)
  5-amino-1-(5-phospho-D-ribosyl)imidazole-4-carboxylate + L-aspartate + ATP = (2S)-2-[5-amino-1-(5-phospho-beta-D-ribosyl)imidazole-4-carboxamido]succinate + ADP + phosphate + 2 H(+) [RHEA:22628]
Step 2 of 2: adenylosuccinate lyase (EC 4.3.2.2). Genes: SAMN05192570_2401 (A0A1I6SGV4)
  (2S)-2-[5-amino-1-(5-phospho-beta-D-ribosyl)imidazole-4-carboxamido]succinate = 5-amino-1-(5-phospho-beta-D-ribosyl)imidazole-4-carboxamide + fumarate [RHEA:23920]
  N(6)-(1,2-dicarboxyethyl)-AMP = fumarate + AMP [RHEA:16853]
